One subsystem of AGORA2 Enterobacter aerogenes ERR2221162, a genome-scale metabolic model of Enterobacter aerogenes ERR2221162, version 2.01: 7 reactions and 10 genes.

1. Sulfate adenyltransferase, EC 2.7.7.4
   ATP + GTP + Water + sulfate => 5-adenylyl sulfate(2-) + GDP + hydrogenphosphate + Diphosphate  (cytosol)
   Genes: ERR2221162.contigs.RAST.CDS.2060 and ERR2221162.contigs.RAST.CDS.2059

2. sulfite reductase (NADPH2), EC 1.8.2.2
   3 Water + Hydrogen sulfide + 3 Nicotinamide adenine dinucleotide phosphate <=> 5 proton + 3 Nicotinamide adenine dinucleotide phosphate - reduced + Sulfite  (cytosol)
   Genes: ERR2221162.contigs.RAST.CDS.2065 and ERR2221162.contigs.RAST.CDS.2066

3. Thiosulfate Sulfurtransferase, EC 2.8.1.1
   hydrogen cyanide + thiosulfate(2-) <=> proton + Sulfite + thiocyanate  (cytosol)
   Genes: ERR2221162.contigs.RAST.CDS.89

4. Taurine dioxygenase, EC 1.14.11.17
   2-Oxoglutarate + O2 + Taurine => Aminoacetaldehyde + Carbon dioxide + proton + Sulfite + Succinate  (cytosol)
   Genes: ERR2221162.contigs.RAST.CDS.1263 or ERR2221162.contigs.RAST.CDS.648

5. FMN-dependent monooxygenase taurine
   Reduced FMN + O2 + Taurine => Aminoacetaldehyde + FMN + Water + proton + Sulfite  (cytosol)
   Genes: ERR2221162.contigs.RAST.CDS.2280

6. AMP,sulfite:thioredoxin-disulfide oxidoreductase(adenosine-5-phosphosulfate-forming), EC 1.8.4.10
   Water + Phosphoadenosine phosphosulfate + Reduced thioredoxin => AMP + 2 proton + hydrogenphosphate + Sulfite + Oxidized thioredoxin  (cytosol)
   Genes: unknown gene and ERR2221162.contigs.RAST.CDS.2064

7. Thioredoxin reductase (EC 1.8.1.9)
   proton + Nicotinamide adenine dinucleotide phosphate - reduced + Oxidized thioredoxin <=> Nicotinamide adenine dinucleotide phosphate + Reduced thioredoxin  (cytosol)
   Genes: ERR2221162.contigs.RAST.CDS.24

Genes: ERR2221162.contigs.RAST.CDS.2064, ERR2221162.contigs.RAST.CDS.2060, ERR2221162.contigs.RAST.CDS.2059, ERR2221162.contigs.RAST.CDS.2065, ERR2221162.contigs.RAST.CDS.2066, ERR2221162.contigs.RAST.CDS.1263, ERR2221162.contigs.RAST.CDS.648, ERR2221162.contigs.RAST.CDS.2280, ERR2221162.contigs.RAST.CDS.89, ERR2221162.contigs.RAST.CDS.24

Subsystem: Sulfur metabolism